Pathway: Carbapenem biosynthesis - Flavobacterium crocinum
KEGG pathway fcr00332
Organism: Flavobacterium crocinum (Prokaryotes > Bacteria > Bacteroidota > Flavobacterium)
Derived from the reference map by orthology, which does not show that the pathway is active here.
Class: Metabolism > Biosynthesis of other secondary metabolites

## Reactions
- L-Glutamate => L-Glutamyl 5-phosphate. ATP + L-Glutamate <=> ADP + L-Glutamyl 5-phosphate (R00239, EC 2.7.2.11). Catalysed by glutamate 5-kinase: proB (HYN56_14890).
- L-Glutamyl 5-phosphate => L-Glutamate 5-semialdehyde. L-Glutamate 5-semialdehyde + Orthophosphate + NADP+ <=> L-Glutamyl 5-phosphate + NADPH + H+ (R03313, EC 1.2.1.41). Catalysed by glutamate-5-semialdehyde dehydrogenase: HYN56_14885.
